Lipoprotein biosynthesis (signal peptide cleavage) in Megasphaera paucivorans

Class: Protein modification. Proteins placed by automatic annotation (unreviewed entries).

Other members. Genes: lspA (SAMN05660299_01915, A0A1G9XSX0)
